Pathway: Lysine degradation - Geodermatophilus sp. DSM 44513
KEGG pathway geod00310
Organism: Geodermatophilus sp. DSM 44513
Projected from a reference pathway through KEGG orthologs, so not all of it need apply to this organism.
Only part of this genome's gene assignments is listed here.
Class: Metabolism > Amino acid metabolism

## Reactions
* Enzyme N6-(dihydrolipoyl)lysine => Enzyme N6-(lipoyl)lysine. Enzyme N6-(dihydrolipoyl)lysine + NAD+ <=> Enzyme N6-(lipoyl)lysine + NADH + H+ (R07618, EC 1.8.1.4). Catalysed by dihydrolipoyl dehydrogenase: lpdA (RTG05_08335).
